Organism: Saccharopolyspora terrae. Proteins placed by automatic annotation (unreviewed entries).

Other members. Genes: E1181_29730 (A0A4R4V7I2), E1181_22590 (A0A4R4VAX4)

Pathway: phytoene biosynthesis (carotenoid biosynthesis) in Saccharopolyspora terrae.
